Glycosaminoglycan degradation in Entamoeba histolytica HM-1:IMSS
Subsystem of Path2Models BMID000000141986, a genome-scale metabolic model of Entamoeba histolytica HM-1:IMSS. It holds 2 reactions and 3 genes.
The model assigns no subsystems; reactions are grouped by the KEGG pathway of their KEGG reaction, so a group may be only a fragment of its pathway. Arrows are two-way because the pipeline did not curate directions.

reaction | equation | compartment | EC | gene rule | PMID
R07810_c | H2O + MNXM7904 <-> N-acetyl-D-galactosamine + MNXM9325 | intracellular | 3.2.1.52 | EHI_007330 or EHI_012010 or EHI_148130 | -
R07809_c | H2O + MNXM9280 <-> N-acetyl-D-galactosamine + MNXM9325 | intracellular | 3.2.1.52 | EHI_007330 or EHI_012010 or EHI_148130 | -

Genes: EHI_007330, EHI_012010, EHI_148130